Iron-sulfur cluster biosynthesis in Candidatus Macondimonas diazotrophica

Class: Cofactor biosynthesis. Proteins placed by automatic annotation (unreviewed entries).

Member: cysteine desulfurase (EC 2.8.1.7). Genes: iscS (E4680_09020, A0A4Z0F9B2)
  (sulfur carrier)-H + L-cysteine = (sulfur carrier)-SH + L-alanine [RHEA:43892]
